Organism: Pan troglodytes

Receptors in cell-cell communication lists:
ADGRB1: listed by ConnectomeDB2025; inferred from the human pair; PMID 30477585, 34758294
ADGRB3: listed by ConnectomeDB2025; inferred from the human pair; PMID 34758294

Ligand: RTN4RL1